# Protein biosynthesis > ribosome biogenesis > large ribosomal subunit (LSU) > LSU proteome > component RPL27a

Organism: Tarenaya hassleriana
Source: MapMan bin assignment (PLAZA 5.0)

Genes assigned to this bin (5):
THA.LOC104809056, THA.LOC104822984, THA.LOC104822163, THA.LOC104805955, THA.LOC104825660

Identifier: 17.1.2.1.28
Parent bin: Protein biosynthesis > ribosome biogenesis > large ribosomal subunit (LSU) > LSU proteome
